Organism: Zea mays CML277
Source: MaizeGDB_E2P2_CML277 E2P2 pathway table (computationally predicted pathway/genome database)

Reaction steps:
1. a palmitoyl-[acp] + 2 reduced ferredoxin [iron-sulfur] cluster + dioxygen + 2 H+ => a palmitoleoyl-[acp] + 2 oxidized ferredoxin [iron-sulfur] cluster + 2 H2O (EC 1.14.19.2)
   enzyme: stearoyl-[acyl-carrier-protein] 9-desaturase, encoded by Zm00024ab025620, Zm00024ab026840, Zm00024ab087080, Zm00024ab100930, Zm00024ab145900, Zm00024ab183970, Zm00024ab228780, Zm00024ab324560, Zm00024ab362280, Zm00024ab372510, Zm00024ab374220, Zm00024ab423050, Zm00024ab430740
2. a palmitoleoyl-[acp] + H2O => palmitoleate + a soluble [acyl-carrier protein] + H+ (EC 3.1.2.14; location: periplasm (sensu Gram-negative Bacteria), cytosol)
   enzyme: oleoyl-[acyl-carrier-protein] hydrolase, encoded by Zm00024ab023600, Zm00024ab023610, Zm00024ab096390, Zm00024ab103940, Zm00024ab275450, Zm00024ab282230, Zm00024ab317460, Zm00024ab324420, Zm00024ab366330, Zm00024ab385570, Zm00024ab394060, Zm00024ab443800, Zm00024ab443820

Genes (26): Zm00024ab025620, Zm00024ab026840, Zm00024ab087080, Zm00024ab100930, Zm00024ab145900, Zm00024ab183970, Zm00024ab228780, Zm00024ab324560, Zm00024ab362280, Zm00024ab372510, Zm00024ab374220, Zm00024ab423050, Zm00024ab430740, Zm00024ab023600, Zm00024ab023610, Zm00024ab096390, Zm00024ab103940, Zm00024ab275450, Zm00024ab282230, Zm00024ab317460, Zm00024ab324420, Zm00024ab366330, Zm00024ab385570, Zm00024ab394060, Zm00024ab443800, Zm00024ab443820

The pathway described above is: palmitoleate biosynthesis II (plants and bacteria)

Identifier: PWY-5366
Synonyms: palmitoleic acid biosynthesis
Pathway class: Palmitoleate Biosynthesis
Linked pathways: a palmitoyl-[acp] -> palmitate biosynthesis II (bacteria and plants)
Evidence in the reference record: experimental
References: PMID 1455229

Summary (from the reference record of this pathway):
Oleic acid (18:1Δ9) is the most commonly found mono-unsaturated fatty acids in plant oils. However a number of novel mono-unsaturated fatty acid species are naturally accumulated in some plants. Palmitoleic acid (16:1Δ9) composes from 10% to 65% of the seed oil of several species. Palmitoleic acid is derived from 16:0-ACP by an acyl-ACP delta9 desaturase found in milkweed.
